Target: Gapvd1
Organism: Mus musculus (translated from human by orthology)
Identifier: Q6PAR5
Protein name: GTPase-activating protein and VPS9 domain-containing protein 1

Regulation collected from pathway and interaction resources:
1. Atm (Serine-protein kinase ATM) acts on Gapvd1 [SPIKE; PMID 17525332]
2. Signalling regulators without a cited paper, each acts on Gapvd1: Cdk1 [HPRD, PhosphoSite, iPTMnet]; Map3k7, Prkaa1 [PhosphoSite]
3. Ar (Androgen receptor) regulates transcription of Gapvd1 [HTRIdb; PMID 20610535]
4. Phosphorylation at Ser902 by Prkaa1 [PhosphoSite]
5. Phosphorylation at Ser950 by Cdk1 [PhosphoSite]
6. Phosphorylation at Ser978 by Cdk1 [HPRD, PhosphoSite]
7. Phosphorylation at Thr1013 by Map3k7 [PhosphoSite]
8. Binding partners, no direction known: Csnk1d [HINT, IntAct; PMID 32707033, 33961781, 35271311]; Ywhab [DOMINO, HINT, HPRD, IntAct, SPIKE; PMID 15324660, 17353931, 24255178, 33961781, 35271311, 17145710]; Ywhaz [HINT, SPIKE; PMID 15161933, 35271311]